Carbohydrate-active enzymes of one genome, by CAZy family (JGI protein ids).
Glycoside Hydrolases (GH) in 686 proteins; GlycosylTransferases (GT) in 207 proteins; Polysaccharide Lyases (PL) in 83 proteins; Carbohydrate Esterases (CE) in 183 proteins; Carbohydrate-Binding Modules (CBM) in 688 proteins

GH1 (19): 997829; 1296626; 980876; 1435354; 1303929; 1029430; 1432591; 1056249; 53857; 1669671; 53847; 1361686; 1008534; 1029427; 987534; 1030154; 1272592; 1429204; 1362789
GH2+CBM13 (4): 1436824; 1687992; 1045106; 1045103
GH3 (56): 1422698; 1006448; 1012937; 1064715; 1054205; 1302500; 1036070; 1407013; 1686287; 1061808; 1416570; 1273039; 1301483; 1313018; 1286052; 1324302; 1295023; 1433514; 1035513; 1434686; 22798; 1050693; 1289923; 1055188; 1306697; 1054196; 1301479; 1661037; 1295977; 1053922; 1422581; 1716777; 1339530; 1433515; 987146; 1301222; 1435618; 1035498; 1294852; 1064719; 1422582; 1320755; 1296684; 1716773; 1728696; 1290109; 1297735; 1422695; 1035502; 594083; 1422588; 987717; 1306473; 1286053; 1424271; 1294853
GH3+GH6 (2): 1643233; 966605
GH5 (56): 1428630; 1083964; 1317439; 1296375; 1294676; 1673177; 1027169; 1429656; 176754; 1635989; 1736054; 1302520; 1371179; 578733; 979626; 1293109; 1295744; 1405744; 1402564; 1287907; 987829; 1056227; 1053378; 138987; 1293346; 978535; 1311718; 507843; 1434682; 1296588; 1287541; 1633472; 1725966; 578655; 489686; 983506; 1431385; 1424769; 1296433; 1024000; 1661449; 65711; 1303879; 1429652; 1745393; 1628421; 1425999; 1369153; 323760; 972400; 1315385; 32143; 24949; 578717; 1313560; 1643275
GH5+CBM1 (2): 1422662; 1289443
GH5+CBM10 (2): 1679267; 973500
GH5+CBM10+CBM10 (1): 1707418
GH5+CBM10+CBM10+CBM1 (1): 1051461
GH5+CBM10+CBM10+GH5+CBM10 (2): 1417501; 1286465
GH5+CBM10+CBM10+GH5+CBM10+CBM10 (1): 1022252
GH5+CBM10+CBM10+GH5+CBM10+CBM10+GH5+CBM10+CBM10 (1): 1417503
GH5+CBM10+GH5 (1): 1313121
GH5+GH5 (1): 1278464
GH5+GH5+GH5 (2): 1433334; 1003231
GH6 (73): 1422177; 1299175; 1436618; 1759743; 989875; 1417100; 216737; 1038148; 1310133; 1054138; 1663489; 1436621; 1652986; 1064328; 1416532; 1421677; 1436615; 996244; 1313027; 1730609; 1064352; 1022355; 1295810; 1285776; 1314073; 1416541; 1633485; 1436616; 602025; 1295025; 1064267; 984303; 1313290; 1416542; 1355486; 1300963; 1285636; 642615; 1038131; 1285775; 1416536; 1057651; 642626; 1064354; 1022365; 1314071; 1620927; 1354103; 1436635; 1329937; 1063781; 439801; 1318560; 359996; 1064274; 989839; 1423902; 1016901; 216701; 174151; 1438954; 1044348; 1296497; 1064289; 1022776; 439815; 1423912; 1044338; 1431693; 642611; 1332539; 1083986; 439841
GH6+GH6 (1): 1415859
GH8 (2): 1743872; 1051950
GH9 (13): 1281121; 1024730; 1048016; 1427222; 1024737; 998731; 952463; 1733487; 1034280; 977870; 1043990; 1277176; 1006470
GH9+CBM13+GH43 (1): 1022639
GH10 (26): 1670380; 1317914; 1646956; 1669300; 1071101; 1615583; 1040292; 1298495; 1670379; 1291505; 991188; 1760609; 1308100; 1025940; 1743009; 1291508; 1296071; 1307926; 1035177; 1695736; 1040286; 1291510; 1063940; 1289293; 1646957; 1669299
GH10+CBM1 (14): 1626249; 1269041; 1000478; 1016327; 1269040; 1006913; 1295187; 1327518; 259404; 1417455; 14256; 444460; 976179; 14148
GH10+CBM13 (8): 987317; 933440; 1022204; 1417468; 1289440; 1043738; 280328; 1043740
GH10+CBM29 (2): 1032224; 1279472
GH10+CBM29+CBM29+CBM29 (3): 1305689; 1628255; 1003546
GH10+CBM29+CBM29+CBM29+CBM29 (1): 1082860
GH10+GH10 (2): 1670382; 1424289
GH11 (49): 1012953; 1417453; 976154; 1396562; 1736788; 1314111; 1437879; 50261; 1289249; 956602; 1085199; 1305162; 1073654; 1302008; 1626250; 1319533; 1314999; 1305165; 1317044; 495720; 1315001; 1305161; 1417449; 1085200; 1305164; 1425351; 1626243; 1745309; 327489; 1310557; 1401830; 1425307; 1417447; 1417446; 1086223; 414638; 1289250; 1417454; 1305163; 1317193; 1315092; 1309684; 1291786; 1626244; 1314998; 1058409; 1318541; 1301996; 1315091
GH11+CBM1 (21): 263450; 87122; 1305647; 1419353; 1424576; 1047272; 1039583; 1431192; 1427272; 1310558; 489940; 1272269; 1427446; 87201; 1294231; 263542; 1305646; 1291280; 1320330; 263550; 1431191
GH11+GH10 (3): 993033; 1300325; 993845
GH11+GH11 (5): 958035; 1428980; 1033919; 1027898; 1026046
GH11+GH11+CBM1 (1): 1039573
GH11+GH11+CE4 (1): 1418939
GH11+GH11+GH11 (1): 1043394
GH11+GH11+GH11+CE4 (4): 1027907; 1345476; 1293336; 1317457
GH11+GH11+GH11+GH11+CE4 (1): 1429844
GH11+GH11+GH11+GH11+GH11 (1): 1430528
GH11+GH11+GH11+GH11+GH11+CE3+CBM1 (1): 1013609
GH11+GH11+GH11+GH11+GH11+GH11+CE4 (1): 499441
GH13 (4): 934298; 990092; 373357; 1724954
GH13+CBM26 (1): 1044074
GH13+CBM26+CBM25 (2): 1685944; 1714985
GH13+GH133 (2): 1049972; 1705136
GH16 (15): 1314358; 1314361; 1431722; 1424660; 1424903; 1738851; 1307221; 934641; 932592; 1431723; 1645361; 1006591; 24345; 1668993; 1026773
GH18 (9): 979556; 1379922; 1280133; 1619773; 1311118; 1309607; 941845; 1703845; 1438591
GH20 (2): 1010410; 1285502
GH24+CBM18 (1): 1427156
GH25 (3): 1760426; 1686184; 1732128
GH26 (6): 174400; 1287244; 1002633; 1039355; 1424477; 1699418
GH26+CBM10 (1): 1724478
GH26+GH26 (4): 1312737; 1044083; 944148; 1312738
GH26+GH26+GH26 (1): 1429850
GH26+GH26+GH26+GH26 (1): 1312742
GH28 (1): 1711127
GH30 (4): 1745755; 1030640; 1653617; 1633288
GH31 (8): 1686178; 1645399; 970100; 1368843; 1719549; 1645402; 1645405; 1052907
GH32 (9): 1032943; 1652197; 1289062; 1652286; 1305401; 1652282; 1652204; 931262; 1032921
GH32+GH32 (1): 931352
GH36 (1): 929507
GH37 (1): 1072397
GH38 (1): 1702466
GH39+CBM13 (8): 1418051; 1293984; 1382384; 1048004; 1056260; 1026028; 339299; 948589
GH43 (24): 25511; 1643005; 1717649; 1431781; 1717656; 1337907; 42509; 1270280; 25495; 1637371; 1692143; 1423720; 1715290; 1054465; 1674340; 1715295; 1285453; 1037785; 1682074; 1048786; 1314410; 1006221; 1715293; 1423712
GH43+CBM6 (10): 1622826; 1285302; 1294060; 1737579; 1058940; 1643019; 1294796; 1011309; 1030134; 1045456
GH43+CBM6+CBM1 (2): 3638; 989296
GH43+CBM6+CBM13 (3): 1305531; 1615979; 1055123
GH43+CBM6+GH43 (1): 1668929
GH43+CBM91+CBM13 (1): 1699420
GH43+CBM91+CBM22 (1): 982250
GH43+GH43+GH43+GH43 (1): 1009672
GH45 (20): 1727249; 1301655; 1027772; 1003974; 1663533; 1617008; 581435; 1420402; 210495; 996094; 1041221; 1078284; 1409792; 1275190; 1047688; 1052950; 1030993; 1052952; 1056544; 97632
GH45+CBM1 (1): 1724272
GH47 (7): 1024938; 983037; 1735213; 1439100; 1001578; 979581; 1735186
GH48 (23): 1032987; 1675743; 1434775; 1347883; 980608; 1322229; 927101; 1430077; 1419524; 1032978; 1421303; 1431953; 995372; 1419523; 1042592; 1304742; 189205; 461992; 69157; 926790; 1305345; 1285707; 1289073
GH53 (3): 624873; 599620; 1737453
GH73 (1): 1049051
GH74 (4): 1643845; 1651396; 1271028; 1029897
GH78 (1): 1649345
GH95 (1): 1058331
GH97 (1): 1647010
GH105 (2): 1704317; 1704966
GH114 (25): 1279617; 1692356; 1002352; 1325288; 1620569; 1725571; 1648413; 959217; 1007747; 1002192; 1050236; 1050086; 1624911; 1028794; 1311779; 1753585; 1307765; 1704981; 998827; 1015229; 1050239; 1755666; 1040850; 884128; 1082256
GH114+CBM18 (1): 957104
GH115 (10): 1760607; 1317462; 1736378; 1684958; 1298002; 1692153; 1006683; 1316247; 1684965; 1382721
GH124 (1): 1055363
GH141 (1): 1653640
GT1 (5): 1737033; 323012; 982594; 1739865; 1044493
GT2 (67): 538855; 1309038; 256568; 1677329; 941065; 921754; 993598; 1395048; 1082613; 1308197; 256557; 1746173; 1630250; 1746154; 921553; 1648016; 1031673; 974574; 931534; 1271135; 1713574; 993584; 1735397; 978289; 1395179; 1669319; 981495; 1627814; 975813; 943120; 1025421; 1377532; 1395063; 1696937; 1423163; 932078; 1421267; 1395181; 927918; 1651162; 1359089; 1359030; 1416803; 1319511; 1040450; 1634555; 1395146; 1345796; 1427616; 1004662; 121049; 1041756; 1380738; 981428; 1395206; 1072876; 1081700; 1651165; 922723; 1420710; 1654705; 1677182; 1340494; 1054997; 1425611; 945610; 1308986
GT2+GT4 (2): 1748161; 1748172
GT3 (4): 1637449; 1287456; 1276553; 1051988
GT4 (10): 999670; 292759; 1635047; 1426252; 972821; 1686954; 1039032; 165454; 1051129; 1677771
GT8 (8): 1048846; 1727235; 1314078; 1082088; 944390; 1038559; 635744; 1065647
GT10 (4): 1638558; 1041689; 1346628; 980329
GT15 (1): 1059004
GT17 (12): 1401004; 1431364; 1693012; 1629579; 1660710; 1620069; 939143; 1370512; 1285714; 1704669; 1645658; 1048538
GT20 (8): 1430512; 1361982; 1084515; 1014659; 1692976; 1635392; 472957; 102803
GT22 (6): 320628; 924211; 1714793; 937751; 1271205; 1071357
GT24 (1): 1717881
GT31 (1): 1681937
GT32 (3): 1723346; 1029415; 1318069
GT33 (1): 1283074
GT34 (12): 307245; 1395216; 1052961; 978973; 993394; 1672285; 1048726; 50107; 1055489; 1062607; 1422936; 1424355
GT35 (2): 989662; 1277337
GT39 (12): 1304698; 1317297; 1292264; 1055610; 986360; 1014009; 1669903; 1673649; 1055371; 1670129; 1289844; 1037367
GT41 (2): 926398; 1045074
GT50 (1): 1616385
GT58 (1): 1005628
GT66 (1): 1745609
GT71 (18): 1042796; 1276527; 1704991; 1739730; 1064080; 1422156; 1728669; 1281989; 986208; 1307515; 1053734; 1434237; 1668442; 1318731; 1673572; 1294043; 1078636; 1689482
GT76 (1): 1319055
GT101 (7): 941009; 1427111; 1294326; 1031677; 1291947; 1343357; 1041721
GTnc (15): 930089; 941332; 1060845; 1032838; 1055870; 1736465; 1736837; 935155; 941396; 934948; 426419; 1661544; 1651965; 1291939; 1041627
PL1 (14): 429267; 1023344; 1291186; 1738826; 1727135; 1027689; 1310068; 1617094; 1308050; 1649366; 1618474; 8807; 376032; 511835
PL3 (24): 1359850; 1435780; 1317867; 1015189; 1297688; 1376214; 174042; 1435782; 961834; 1434229; 1059571; 1317869; 1298671; 1317855; 1317870; 1059574; 1317857; 1435784; 1435790; 174110; 1435778; 174043; 1317859; 1298658
PL4 (9): 1424560; 1308147; 1424561; 1346175; 1432233; 1424564; 1422856; 1291276; 1274558
PL4+CBM1 (1): 1313739
PL4+CBM1+CE12 (2): 1425852; 1430600
PL11 (2): 1299053; 1725942
CE1+GH11 (1): 1323002
CE2 (3): 106767; 1059152; 980871
CE2+CE2 (2): 1430463; 225291
CE3 (1): 1303186
CE4 (59): 1431901; 1732238; 1297604; 1296147; 1719444; 1042711; 1433061; 1433065; 1305577; 103103; 1316522; 1009640; 1315540; 1025667; 1424081; 1065258; 1417106; 1006459; 1322209; 441263; 1698766; 1653949; 1292258; 988851; 994291; 1042703; 1433069; 1732239; 1042699; 1725810; 1296956; 1012277; 1053929; 1295164; 1049876; 961754; 1059887; 1054743; 1682780; 1661511; 1046051; 946271; 990253; 1630546; 1433068; 1725820; 1013244; 1618281; 1317047; 1301273; 30025; 133895; 102974; 1010833; 1433063; 1272329; 1751376; 1064587; 1042712
CE4+CBM18+CBM18 (1): 1015825
CE4+CBM18+CBM18+CBM18+CBM18+CBM18 (1): 977600
CE6 (11): 991298; 386075; 1322299; 1018245; 1360937; 85209; 604437; 1742847; 1373467; 974519; 925141
CE6+CBM1 (5): 1433331; 1038028; 1021065; 1432944; 921403
CE6+CBM13 (2): 1431956; 1009300
CE8 (7): 1001424; 1049188; 1058754; 1059583; 1438724; 1422157; 1434228
CE8+CBM1 (9): 1084953; 1027894; 1295221; 15347; 979306; 1418892; 1051916; 609534; 1064557
CE12 (1): 938498
CE15 (6): 1043723; 1059676; 1057485; 986162; 1418668; 498183
CEnc (12): 1036859; 979756; 1688301; 1283757; 1003216; 195374; 1427112; 1636986; 1639598; 1707192; 194909; 1289410
CBM1 (53): 1622188; 1426421; 1727155; 1431387; 1052784; 1750283; 1402269; 1305364; 1316366; 1712218; 1286802; 1021565; 1285559; 940786; 1426997; 1314054; 1312731; 1312736; 1430931; 1732338; 1302491; 30518; 1002393; 1424765; 1025532; 590947; 1340108; 1422832; 1727163; 1002396; 1025970; 1429833; 1409667; 997911; 630636; 1312734; 951413; 1406696; 1377882; 962955; 505434; 1294738; 1312730; 74770; 1718173; 1415924; 591836; 151375; 1316928; 1434681; 1727158; 1312733; 974317
CBM1+CBM1 (8): 1027298; 601915; 1353671; 1408658; 1430173; 997896; 1430169; 536396
CBM1+CBM1+CBM1 (5): 1313021; 1037898; 1047177; 1003352; 1335540
CBM1+CBM1+CBM1+CBM1 (6): 1027971; 1003359; 1675793; 1407525; 1418649; 1430172
CBM1+CBM1+CBM1+CBM1+CBM1 (3): 1071175; 1408643; 1428526
CBM1+CBM1+CBM1+CBM1+CBM1+CBM1 (2): 1047654; 1295013
CBM1+CBM1+CBM1+CBM1+CBM1+CBM1+CBM1 (2): 1027304; 1331241
CBM1+CE12 (5): 1424273; 52218; 1313375; 1420928; 1299127
CBM1+CE4 (7): 1736297; 1736347; 1027739; 1294648; 1418673; 1287387; 1416123
CBM1+GH43 (1): 1053968
CBM1+GH43+CBM61 (2): 1436424; 1022653
CBM1+GH45 (2): 990773; 986760
CBM1+GH6 (11): 1032465; 1289151; 984764; 1032459; 1421142; 972543; 256597; 236157; 1288914; 1032442; 1305204
CBM1+GH6+GH6 (1): 1434949
CBM1+GH6+GH6+GH6 (1): 1432914
CBM1+PL1 (15): 1032046; 1313536; 1300846; 1420927; 52187; 1285551; 1300847; 1388785; 1315065; 1416185; 1285555; 1416189; 1334034; 1388798; 1300851
CBM1+PL1+PL1 (2): 1315070; 1008382
CBM1+PL3 (12): 1309416; 1025488; 1303432; 1060805; 933132; 966148; 1422142; 1322989; 1426006; 1061532; 1042601; 1309418
CBM10 (3): 1639452; 1415789; 1648094
CBM10+CBM10 (4): 1756970; 1639615; 991449; 980524
CBM10+CBM10+CBM10 (2): 1287806; 1270679
CBM10+CBM10+CBM10+GH45 (1): 1663557
CBM10+GH45 (5): 1014585; 932305; 1294171; 1000637; 1741721
CBM12 (2): 955650; 63061
CBM13 (4): 1069141; 1733904; 1698506; 1732030
CBM13+CEnc (6): 1054371; 1428733; 1433957; 1059077; 24645; 1428740
CBM13+GH43 (1): 1734151
CBM13+GH95 (1): 1305814
CBM13+PL1+CBM13+CBM13 (2): 1000032; 1286824
CBM18 (117): 1415960; 948577; 1645294; 53776; 1756038; 1302310; 1385644; 1352892; 1731818; 1652364; 1382610; 353492; 1658798; 1382378; 1369872; 1388463; 1408960; 1293355; 1376420; 956901; 1308914; 1700141; 1429106; 1753270; 305821; 1291702; 1312603; 1420452; 1358557; 1319262; 529450; 1420570; 969479; 1019140; 1418620; 1431256; 1291856; 1635227; 1065130; 1021960; 1299713; 1754584; 927288; 1306967; 615437; 1059070; 1375401; 1062936; 1354026; 1431178; 1419675; 1065964; 1068080; 1752422; 1021962; 1063605; 1273901; 947322; 1728666; 1753374; 1401882; 1082710; 1291701; 422021; 1308702; 1437555; 1358037; 1722995; 1432587; 1342579; 1353824; 1423698; 1287557; 1745688; 966802; 1029436; 963696; 1724955; 1349496; 1362515; 1284151; 1382626; 1708129; 1066038; 1754089; 1651627; 1293817; 1089011; 1753490; 1021349; 1307464; 1406701; 968128; 923774; 1433519; 1082038; 1056215; 1389005; 1022427; 1423180; 1379983; 1285300; 1028674; 1745742; 1031313; 1394421; 936186; 967916; 1065949; 1033236; 1077952; 1753965; 1753349; 1649418; 978418; 1754932; 1754501
CBM18+CBM18 (48): 929293; 1342252; 1760269; 1433444; 1755210; 1312697; 1300801; 1342813; 1725089; 260294; 1618586; 1711137; 1002571; 1407127; 1337575; 1319498; 1399420; 1753560; 952725; 1425451; 1061928; 1319604; 1437891; 1066315; 1705800; 1051819; 1299880; 1371962; 1365079; 1304294; 1378359; 1437967; 1346626; 1427843; 1356993; 1009699; 1342825; 1730546; 1624343; 978830; 1429883; 1373850; 1663667; 1430144; 1664119; 1427840; 950403; 1296435
CBM18+CBM18+CBM18 (36): 1433093; 1057764; 1385813; 1425181; 1423740; 1420763; 1422595; 1430052; 1438271; 1635318; 1064865; 1066117; 1422955; 152561; 1635321; 1066736; 1002137; 1006827; 1696249; 1084457; 152648; 1438255; 323681; 1368441; 1431536; 977185; 1305997; 1427513; 1740297; 1429786; 1387100; 1437980; 1429800; 62464; 1651625; 62479
CBM18+CBM18+CBM18+CBM18 (36): 951507; 1421280; 469001; 961377; 1280077; 1089683; 1383944; 1743930; 1011239; 1425915; 1316318; 1407838; 1030874; 1418431; 1050394; 1436662; 1000278; 1416128; 1647358; 1433589; 1428048; 1617222; 1432689; 1750481; 1352658; 1433889; 1429284; 1421121; 1289545; 1052770; 1047215; 1287286; 1083504; 86893; 1089686; 1052772
CBM18+CBM18+CBM18+CBM18+CBM18 (11): 1415747; 1030652; 604512; 1034396; 1434972; 1431188; 1686435; 1176; 26502; 1421371; 245186
CBM18+CBM18+CBM18+CBM18+CBM18+CBM18 (9): 1715210; 948184; 947613; 164674; 1340895; 1050407; 1419285; 1024805; 1408109
CBM18+CBM18+CBM18+CBM18+CBM18+CBM18+CBM18 (8): 995969; 1057549; 1034394; 1430472; 1426955; 1064137; 1420624; 1344036
CBM18+CBM18+CBM18+CBM18+CBM18+CBM18+CBM18+CBM18 (1): 1433628
CBM18+CBM18+CBM18+CBM18+CBM18+CBM18+CE4 (2): 1050193; 1430280
CBM18+CBM18+CBM18+CBM18+CBM18+CBM18+GH18 (1): 1026079
CBM18+CBM18+CBM18+CBM18+CBM18+CE4 (1): 1664618
CBM18+CBM18+CBM18+CBM18+CE4 (2): 1059893; 1008819
CBM18+CBM18+CBM18+CBM18+GH18 (1): 1047952
CBM18+CBM18+CBM18+CE4 (2): 1664767; 1724151
CBM18+CBM18+CBM18+GH18 (2): 1423326; 1669150
CBM18+CBM18+CE4 (3): 1427728; 1011902; 1421726
CBM18+CEnc (1): 1059104
CBM18+GH18 (5): 1278435; 1312689; 1705215; 442893; 1615621
CBM21 (7): 990241; 1724823; 1706214; 1359307; 1286220; 1274167; 949749
CBM25 (1): 1674298
CBM26+CBM25 (2): 1759738; 1743030
CBM26+CBM26 (1): 1400906
CBM26+GH31 (3): 993640; 1645396; 1030984
CBM29 (2): 1042247; 942093
CBM29+CBM1 (2): 1340998; 997245
CBM29+CBM29 (1): 1022217
CBM29+CBM29+CBM29+CBM1 (1): 1029108
CBM32 (6): 1652981; 1627686; 1288902; 1728011; 1302257; 1728010
CBM35 (1): 933954
CBM35+GH26 (7): 985415; 1039230; 1039236; 1670916; 1670977; 1033842; 1418556
CBM48 (11): 1723925; 1693933; 1305169; 1007824; 1318968; 947185; 1076364; 1277335; 1344313; 1047105; 71360
CBM48+GH13 (5): 938912; 1334748; 1045621; 1433621; 946014
CBM50+CBM50+CE4 (2): 1673410; 1037044
CBM52+CBM52+GH16 (3): 1006492; 1007483; 1656317
CBM52+GH16+GH16+GH16 (1): 1079711
CBM52+GH64 (4): 1654704; 1055807; 985524; 1055809
CBM63 (7): 1317226; 987191; 1417847; 999008; 1033986; 940921; 994270
CBM87 (2): 1677641; 1617194
CBM87+CE18 (18): 479765; 1006596; 1722982; 922520; 1296062; 1640638; 1313242; 1684881; 1018204; 1008489; 1295525; 1292446; 1288592; 1640639; 1709047; 1032262; 1635662; 1312512
CBM87+CE18+CBM1 (1): 1705536
CBM87+CE18+CBM1+CBM1 (2): 1031455; 480024
CBMnc+GH124 (2): 926959; 263805

This is Neocallimastix lanati v1.0 (Neolan1).